A KEGG organism pathway
Organism: Streptomyces xanthii (Prokaryotes > Bacteria > Actinomycetota > Streptomyces)
Derived from the reference map by orthology, which does not show that the pathway is active here.

## Reaction sequence 1
1) L-Methionine => S-Adenosyl-L-methionine. Orthophosphate + Diphosphate + S-Adenosyl-L-methionine <=> ATP + L-Methionine + H2O (R00177, EC 2.5.1.6). Catalysed by S-adenosylmethionine synthetase: IAG42_29745, IAG42_36510.
2) S-Adenosyl-L-methionine => S-Adenosyl-L-homocysteine. S-Adenosyl-L-methionine + DNA cytosine <=> S-Adenosyl-L-homocysteine + 5-Methylcytosine in DNA (R04858, EC 2.1.1.37). Catalysed by DNA (cytosine-5)-methyltransferase 1: IAG42_22030, IAG42_22035.
3) S-Adenosyl-L-homocysteine => L-Homocysteine. S-Adenosyl-L-homocysteine + H2O <=> Adenosine + L-Homocysteine (R00192, EC 3.13.2.1). Catalysed by adenosylhomocysteinase: IAG42_21285, IAG42_36530.
4) L-Serine + L-Homocysteine => L-Cystathionine. L-Serine + L-Homocysteine <=> L-Cystathionine + H2O (R01290, EC 4.2.1.22). Catalysed by cystathionine beta-synthase: IAG42_20950.

## Reaction sequence 2 (genes listed for only part of it)
1) L-Aspartate => 4-Phospho-L-aspartate. ATP + L-Aspartate <=> ADP + 4-Phospho-L-aspartate (R00480, EC 2.7.2.4). Catalysed by aspartate kinase: IAG42_18950, IAG42_37080.
2) 4-Phospho-L-aspartate => L-Aspartate 4-semialdehyde. L-Aspartate 4-semialdehyde + Orthophosphate + NADP+ <=> 4-Phospho-L-aspartate + NADPH + H+ (R02291, EC 1.2.1.11). Catalysed by aspartate-semialdehyde dehydrogenase: IAG42_18955, IAG42_23440, IAG42_37085.
3) L-Aspartate 4-semialdehyde <=> L-Homoserine. L-Homoserine + NAD+ <=> L-Aspartate 4-semialdehyde + NADH + H+ (R01773, EC 1.1.1.3). Catalysed by homoserine dehydrogenase: IAG42_11140. Alternatively: L-Homoserine + NADP+ <=> L-Aspartate 4-semialdehyde + NADPH + H+ (R01775, EC 1.1.1.3). Catalysed by homoserine dehydrogenase: IAG42_11140.
4) L-Homoserine <=> O-Succinyl-L-homoserine. Reaction R01777. No gene is listed for this step.
5) O-Succinyl-L-homoserine => L-Cystathionine. O-Succinyl-L-homoserine + L-Cysteine <=> L-Cystathionine + Succinate (R03260, EC 2.5.1.48). Catalysed by cystathionine gamma-synthase: IAG42_12965.
6) From the product of step 3: L-Homoserine => O-Phospho-L-homoserine. ATP + L-Homoserine <=> ADP + O-Phospho-L-homoserine (R01771, EC 2.7.1.39). Catalysed by homoserine kinase: IAG42_11130.
7) O-Phospho-L-homoserine => L-Cystathionine. Reaction R13363. No gene is listed for this step.
8) L-Cystathionine => L-Homocysteine. L-Cystathionine + H2O <=> L-Homocysteine + Ammonia + Pyruvate (R01286, EC 4.4.1.13). Catalysed by cysteine-S-conjugate beta-lyase: IAG42_18805, IAG42_32165.
9) L-Homocysteine => L-Methionine. 5-Methyltetrahydrofolate + L-Homocysteine <=> Tetrahydrofolate + L-Methionine (R00946, EC 2.1.1.13). Catalysed by 5-methyltetrahydrofolate--homocysteine methyltransferase: metH (IAG42_28815), metH (IAG42_36520).

## Further reactions
S-Adenosylmethioninamine => 5'-Methylthioadenosine. S-Adenosylmethioninamine + Putrescine <=> 5'-Methylthioadenosine + Spermidine (R01920, EC 2.5.1.16). Catalysed by spermidine synthase: IAG42_18780.
5'-Methylthioadenosine => S-Methyl-5-thio-D-ribose 1-phosphate. 5'-Methylthioadenosine + Orthophosphate <=> Adenine + S-Methyl-5-thio-D-ribose 1-phosphate (R01402, EC 2.4.2.28). Catalysed by 5'-methylthioadenosine phosphorylase: IAG42_20375; purine-nucleoside/S-methyl-5'-thioadenosine phosphorylase / adenosine deaminase: pgeF (IAG42_26230).
S-Methyl-5-thio-D-ribose 1-phosphate <=> S-Methyl-5-thio-D-ribulose 1-phosphate (R04420, EC 5.3.1.23). Catalysed by methylthioribose-1-phosphate isomerase: mtnA (IAG42_21345).
O-Acetyl-L-serine + Hydrogen sulfide => L-Cysteine. O-Acetyl-L-serine + Hydrogen sulfide <=> L-Cysteine + Acetate (R00897, EC 2.5.1.47). Catalysed by cysteine synthase: IAG42_31920, IAG42_37125.
L-Methionine => Methanethiol. L-Methionine + H2O <=> Methanethiol + Ammonia + 2-Oxobutanoate (R00654, EC 4.4.1.11). Catalysed by methionine-gamma-lyase: IAG42_30605.
L-Homocysteine => L-Methionine. S-Methyl-L-methionine + L-Homocysteine <=> 2 L-Methionine (R11063, EC 2.1.1.10). Catalysed by homocysteine S-methyltransferase: mmuM (IAG42_07630).
O-Acetyl-L-homoserine => L-Homocysteine. O-Acetyl-L-homoserine + Thiosulfate + Thioredoxin + H+ <=> L-Homocysteine + Sulfite + Thioredoxin disulfide + Acetate (R02026). Catalysed by cystathionine gamma-synthase: IAG42_12965.
O-Acetyl-L-homoserine => L-Cystathionine. O-Acetyl-L-homoserine + L-Cysteine <=> L-Cystathionine + Acetate (R03217, EC 2.5.1.48). Catalysed by cystathionine gamma-synthase: IAG42_12965.
O-Succinyl-L-homoserine => 2-Oxobutanoate. O-Succinyl-L-homoserine + H2O <=> 2-Oxobutanoate + Succinate + Ammonia (R00999, EC 2.5.1.48). Catalysed by cystathionine gamma-synthase: IAG42_12965.
2-Oxobutanoate <=> (S)-2-Aminobutanoate. (S)-2-Aminobutanoate + 2-Oxoglutarate <=> 2-Oxobutanoate + L-Glutamate (R10991, EC 2.6.1.42). Catalysed by branched-chain amino acid aminotransferase: IAG42_29390, IAG42_10155.
(S)-2-Aminobutanoate => gamma-L-Glutamyl-L-2-aminobutyrate. ATP + L-Glutamate + (S)-2-Aminobutanoate <=> ADP + Orthophosphate + gamma-L-Glutamyl-L-2-aminobutyrate (R10993, EC 6.3.2.2). Catalysed by glutamate---cysteine ligase: egtA (IAG42_04095).
gamma-L-Glutamyl-L-2-aminobutyrate => Ophthalmate. ATP + gamma-L-Glutamyl-L-2-aminobutyrate + Glycine <=> ADP + Orthophosphate + Ophthalmate (R10994, EC 6.3.2.3). Catalysed by glutathione synthase: IAG42_37065.
O-Succinyl-L-homoserine => L-Homocysteine. O-Succinyl-L-homoserine + Hydrogen sulfide <=> L-Homocysteine + Succinate (R01288, EC 2.5.1.48). Catalysed by cystathionine gamma-synthase: IAG42_12965.
L-Cysteine <=> Pyruvate. L-Cysteine + H2O <=> Hydrogen sulfide + Pyruvate + Ammonia (R00782, EC 4.4.1.13). Catalysed by cysteine-S-conjugate beta-lyase: IAG42_18805, IAG42_32165.
3-Sulfino-L-alanine => 3-Sulfinylpyruvate. 3-Sulfino-L-alanine + 2-Oxoglutarate <=> 3-Sulfinylpyruvate + L-Glutamate (R02619, EC 2.6.1.1). Catalysed by aspartate aminotransferase: IAG42_14415.
Mercaptopyruvate => Pyruvate. Mercaptopyruvate + Thioredoxin <=> Hydrogen sulfide + Pyruvate + Thioredoxin disulfide (R03105, EC 2.8.1.2). Catalysed by thiosulfate/3-mercaptopyruvate sulfurtransferase: IAG42_16380, IAG42_08470.
L-Cysteine <=> Mercaptopyruvate. L-Cysteine + 2-Oxoglutarate <=> Mercaptopyruvate + Glutamate (R00896, EC 2.6.1.1). Catalysed by aspartate aminotransferase: IAG42_14415.
L-Cysteate <=> 3-Sulfopyruvate. L-Cysteate + 2-Oxoglutarate <=> 3-Sulfopyruvate + L-Glutamate (R02433, EC 2.6.1.1). Catalysed by aspartate aminotransferase: IAG42_14415.
L-Cystine => Thiocysteine. L-Cystine + H2O <=> Pyruvate + Ammonia + Thiocysteine (R02408, EC 4.4.1.13). Catalysed by cysteine-S-conjugate beta-lyase: IAG42_18805, IAG42_32165.
L-Serine => Dehydroalanine. L-Serine <=> Dehydroalanine + H2O (R00590, EC 4.3.1.17). Catalysed by L-serine dehydratase: IAG42_10500.
O-Phospho-L-serine <=> 3-Phosphonooxypyruvate. O-Phospho-L-serine + 2-Oxoglutarate <=> 3-Phosphonooxypyruvate + L-Glutamate (R04173, EC 2.6.1.52). Catalysed by phosphoserine aminotransferase: serC (IAG42_15660).
3-Phosphonooxypyruvate <=> 3-Phospho-D-glycerate. 3-Phospho-D-glycerate + NAD+ <=> 3-Phosphonooxypyruvate + NADH + H+ (R01513, EC 1.1.1.95). Catalysed by D-3-phosphoglycerate dehydrogenase / 2-oxoglutarate reductase: IAG42_10240.
O-Phospho-L-serine => L-Cysteine. O-Phospho-L-serine + Hydrogen sulfide <=> L-Cysteine + Orthophosphate (R07274, EC 2.5.1.47). Catalysed by cysteine synthase: IAG42_31920, IAG42_37125.
O-Phospho-L-serine => S-Sulfo-L-cysteine. O-Phospho-L-serine + Thiosulfate <=> S-Sulfo-L-cysteine + Orthophosphate (R12092, EC 2.8.5.1). Catalysed by S-sulfo-L-cysteine synthase (3-phospho-L-serine-dependent): IAG42_34700, IAG42_02365.
1-Aminocyclopropane-1-carboxylate => 2-Oxobutanoate. 1-Aminocyclopropane-1-carboxylate + H2O <=> 2-Oxobutanoate + Ammonia (R00997, EC 3.5.99.7). Catalysed by 1-aminocyclopropane-1-carboxylate deaminase: IAG42_11525.
(2R)-3-Sulfolactate <=> 3-Sulfopyruvate. (2R)-3-Sulfolactate + NAD+ <=> 3-Sulfopyruvate + NADH + H+ (R07136, EC 1.1.1.37). Catalysed by malate dehydrogenase: IAG42_13630.

The pathway described above: Cysteine and methionine metabolism - Streptomyces xanthii
KEGG pathway sxn00270
Class: Metabolism > Amino acid metabolism

Cysteine and methionine are sulfur-containing amino acids. Cysteine is synthesized from serine through different pathways in different organism groups. In bacteria and plants, cysteine is converted from serine (via acetylserine) by transfer of hydrogen sulfide. In animals, methionine-derived homocysteine is used as sulfur source and its condensation product with serine (cystathionine) is converted to cysteine. Cysteine is metabolized to pyruvate in multiple routes. Methionine is an essential amino acid, which animals cannot synthesize. In bacteria and plants, methionine is synthesized from aspartate. S-Adenosylmethionine (SAM), synthesized from methionine and ATP, is a methyl group donor in many important transfer reactions including DNA methylation for regulation of gene expression. SAM may also be used to regenerate methionine in the methionine salvage pathway.

## Modules complete in this genome
Methionine degradation (M00035)
